Cell cycle organisation > mitosis and meiosis > meiotic recombination > meiotic double strand break initiation > meiotic topoisomerase-VI complex > accessory component RHL1
Daucus carota, MapMan bin assignment (PLAZA 5.0)

Identifier: 13.3.5.2.1.4
Parent bin: Cell cycle organisation > mitosis and meiosis > meiotic recombination > meiotic double strand break initiation > meiotic topoisomerase-VI complex

Genes assigned to this bin (1):
- DCAR_011682
